Organism: Eptatretus burgeri. Proteins placed by automatic annotation (unreviewed entries).

Sub-pathway: GDP-L-fucose from GDP-alpha-D-mannose
Step 1 of 2: GDP-mannose 4,6-dehydratase (EC 4.2.1.47). Genes: ENSEBUG00000004163.1 (A0A8C4NG71)
  GDP-alpha-D-mannose = GDP-4-dehydro-alpha-D-rhamnose + H2O [RHEA:23820]

Not placed at a step:
Other members. Genes: ENSEBUG00000001205.1 (A0A8C4N5G5)

Pathway: GDP-L-fucose biosynthesis via de novo pathway (nucleotide-sugar biosynthesis) in Eptatretus burgeri.
